Organism: Arabidopsis thaliana
Source: MapMan bin assignment (PLAZA 5.0)

Genes assigned to this bin (1):
- GUN5 (magnesium-chelatase subunit chlH, chloroplast, putative / Mg-protoporphyrin IX chelatase, putative (CHLH))

MapMan bin: Coenzyme metabolism > chlorophyll metabolism > chlorophyll biosynthesis > magnesium-chelatase complex > component CHLH
Identifier: 7.13.1.1.2
Parent bin: Coenzyme metabolism > chlorophyll metabolism > chlorophyll biosynthesis > magnesium-chelatase complex
